Lipid metabolism > glycerolipid biosynthesis > triacylglycerol > phospholipid:diacylglycerol acyltransferase activities > phospholipid:diacylglycerol acyltransferase (PDAT)
Salvia bowleyana, MapMan bin assignment (PLAZA 5.0)

Identifier: 5.2.3.2.1
Parent bin: Lipid metabolism > glycerolipid biosynthesis > triacylglycerol > phospholipid:diacylglycerol acyltransferase activities

Genes assigned to this bin (4):
SalBow6G0851, SalBow6G6099, SalBow6G6615, SalBow7G0369
